Predicted complex HERC6-UBE2L6
Organism: Homo sapiens
Complex Portal accession: CPX-13624

Components:
1. UBE2L6 (Ubiquitin/ISG15-conjugating enzyme E2 L6, UniProt O14933)
2. HERC6 (Probable E3 ISG15--protein ligase HERC6, UniProt Q8IVU3)

hu.MAP: huMAP3_03719.1
Evidence: machine learning method evidence used in automatic assertion (ECO:0008004)